Mrpl47
Organism: Rattus norvegicus (translated from human by orthology)
Evidence: text mining, prediction, high-throughput screens or automatic expansion of pathway diagrams; not curated as such by hand
Identifier: F7EW23

Text-mined or predicted regulation:
Transcription factors without a cited paper, each regulates transcription of Mrpl47: Ets1, Fos [PAZAR, DoRothEA confidence D]; Yy1 [ENCODE-proximal]